Glutathione metabolism in Neisseria brasiliensis
Subsystem of 2666100.4 (emmamglass/Bacterial_Pathogens_GENRE_Database), a genome-scale metabolic model of Neisseria brasiliensis. It holds 10 reactions and 11 genes.
The model file names no subsystems; reactions are grouped by the subsystem or pathway that their identifiers have in BiGG, VMH, KEGG or MetaCyc, so a group may be only a fragment of its pathway.
The model names genes by KEGG entries, such as nbl:GJV52_10740. These are probably homologs, not this organism's own genes.

reaction | equation | compartment | EC | gene rule | PMID
rxn33806_c: Isocitrate Dehydrogenase (Nadp+) | NADP + Isocitrate -> NADPH + CO2 + 2-Oxoglutarate | cytosol | 1.1.1.42 | nbl:GJV52_10740 | -
rxn12049_c: S-adenosylmethioninamine:cadaverine 3-aminopropyltransferase | Cadaverine + S-Adenosylmethioninamine <-> Aminopropylcadaverine + H+ + 5-Methylthioadenosine | cytosol | 2.5.1.16 | nbl:GJV52_11910 or nbl:GJV52_11955 | -
rxn11997_c: (5-Glutamyl)-peptide:amino-acid 5-glutamyltransferase | R-S-Glutathione + H2O <-> R-S-Cysteinylglycine + L-Glutamate | cytosol | 2.3.2.2 | nbl:GJV52_05655 | -
rxn27893_c: Gamma-Glutamylcysteine Synthetase | ATP + L-Glutamate + L-Cysteine -> ADP + Phosphate + H+ + gamma-Glutamylcysteine | cytosol | 6.3.2.2 | nbl:GJV52_08290 | -
rxn27892_c: Glutathione Synthase | gamma-Glutamylcysteine + ATP + Glycine -> ADP + Phosphate + GSH + H+ | cytosol | 6.3.2.3 | nbl:GJV52_13015 or chj:NCTC10426_01777 | -
rxn33349_c: GLUTATHIONE PEROXIDASE 6 | H2O2 + 2 GSH -> 2 H2O + Oxidized glutathione | cytosol | 1.11.1.9 | nbl:GJV52_08670 | -
rxn05952_c: Glutathione:L-Amino-Acid 5-Glutamyltransferase | L-Amino acid + GSH <-> (5-L-Glutamyl)-L-amino acid + Cys-Gly | cytosol | 2.3.2.2 | nbl:GJV52_05655 | -
rxn32991_c: L-cysteinylglycine dipeptidase | Cys-Gly + H2O <-> Glycine + L-Cysteine | cytosol | 3.4.11.1, 3.4.11.2, 3.4.11.23 | nbl:GJV52_02840 or nbl:GJV52_08815 or tid:Thein_1728 | -
rxn31689_c: Cytosol Aminopeptidase | R-S-Cysteinylglycine + H2O <-> R-S-Alanine + Glycine | cytosol | 3.4.11.1, 3.4.11.2, 3.4.11.23 | nbl:GJV52_02840 or nbl:GJV52_08815 or tid:Thein_1728 | -
rxn33431_c: Glutathione Gamma-Glutamylaminopeptidase | H2O + GSH <-> L-Glutamate + Cys-Gly | cytosol | 2.3.2.2, 3.4.19.13 | nbl:GJV52_05655 | -